Protein biosynthesis > translation initiation > Pre-Initiation Complex (PIC) module > eIF2 Met-tRNA binding factor activity > eIF2-alpha kinase regulator (GCN20)
Secale cereale, MapMan bin assignment (PLAZA 5.0)

Identifier: 17.4.1.2.7
Parent bin: Protein biosynthesis > translation initiation > Pre-Initiation Complex (PIC) module > eIF2 Met-tRNA binding factor activity

Genes assigned to this bin (1):
- GWHGASIY034437
